Secondary metabolism > terpenoids > mevalonate pathway > isopentenyl diphosphate isomerase
Galdieria sulphuraria, MapMan bin assignment (Mercator4 X4, Ensembl Plants 39)

Identifier: 9.1.1.7
Parent bin: Secondary metabolism > terpenoids > mevalonate pathway

Genes assigned to this bin (1):
- Gasu_49040 (isopentenyl-diphosphate delta-isomerase)
